MapMan bin: Nucleotide metabolism > purines > catabolism > allantoinase
Species: Brachypodium distachyon
Database: MapMan bin assignment (PLAZA 5.0)
Identifier: 6.1.5.7
Parent bin: Nucleotide metabolism > purines > catabolism

Genes assigned to this bin (1):
- Bradi5g26410
